D-gluconate degradation in Fusarium acutatum

Class: Carbohydrate acid metabolism. Proteins placed by automatic annotation (unreviewed entries).

Member: gluconokinase (EC 2.7.1.12). Genes: FACUT_5711 (A0A8H4JTL6), FACUT_1565 (A0A8H4NRZ6)
  D-gluconate + ATP = 6-phospho-D-gluconate + ADP + H(+) [RHEA:19433]
